Organism: Acinetobacter suaedae. Proteins placed by automatic annotation (unreviewed entries).

Sub-pathway: 5-phospho-alpha-D-ribose 1-diphosphate from D-ribose 5-phosphate (route I)
Step 1 of 1: ribose-phosphate diphosphokinase (EC 2.7.6.1). Genes: prs (F2A31_11575, A0A5P1UUS5)
  D-ribose 5-phosphate + ATP = 5-phospho-alpha-D-ribose 1-diphosphate + AMP + H(+) [RHEA:15609]

Pathway: 5-phospho-alpha-D-ribose 1-diphosphate biosynthesis (metabolic intermediate biosynthesis) in Acinetobacter suaedae.
